# Sulfur metabolism - Segatella baroniae
KEGG pathway sbao00920
Organism: Segatella baroniae (Prokaryotes > Bacteria > Bacteroidota > Segatella)
The steps and any description are KEGG's general ones. This genome's genes are matched to them by orthology.
Only part of this genome's gene assignments is listed here.
Class: Metabolism > Energy metabolism

[Reactions]
Sulfate <=> Adenylyl sulfate. ATP + Sulfate <=> Diphosphate + Adenylyl sulfate (R00529, EC 2.7.7.4). Catalysed by sulfate adenylyltransferase subunit 2: cysD (L6469_11775).
3'-Phosphoadenylyl sulfate => Sulfite. Thioredoxin + 3'-Phosphoadenylyl sulfate <=> Thioredoxin disulfide + Sulfite + Adenosine 3',5'-bisphosphate (R02021, EC 1.8.4.8). Catalysed by phosphoadenosine phosphosulfate reductase: L6469_11785.
O-Acetyl-L-serine + Hydrogen sulfide => L-Cysteine. O-Acetyl-L-serine + Hydrogen sulfide <=> L-Cysteine + Acetate (R00897, EC 2.5.1.47). Catalysed by cysteine synthase: cysK (L6469_06555), cysK (L6469_11405).
L-Homoserine => O-Succinyl-L-homoserine. Succinyl-CoA + L-Homoserine <=> CoA + O-Succinyl-L-homoserine (R01777, EC 2.3.1.46). Catalysed by homoserine O-succinyltransferase/O-acetyltransferase: metA (L6469_05115).

[Modules complete in this genome]
Cysteine biosynthesis, serine => cysteine (M00021)
